MapMan bin: Protein biosynthesis > organelle machinery > translation initiation
Species: Lotus japonicus
Database: MapMan bin assignment (MapMan store resource 543)
Identifier: 17.6.3
Parent bin: Protein biosynthesis > organelle machinery
Child terms with annotated genes: Protein biosynthesis > organelle machinery > translation initiation > methionyl-tRNA formyltransferase (1); Protein biosynthesis > organelle machinery > translation initiation > initiation factor (IF-1) (1); Protein biosynthesis > organelle machinery > translation initiation > initiation factor (IF-2) (2); Protein biosynthesis > organelle machinery > translation initiation > initiation factor (IF-3) (2)

Protein biosynthesis > organelle machinery > translation initiation > methionyl-tRNA formyltransferase (1):
lotjagi2g1v0237200

Protein biosynthesis > organelle machinery > translation initiation > initiation factor (IF-1) (1):
- lotjagi3g1v0047700

Protein biosynthesis > organelle machinery > translation initiation > initiation factor (IF-2) (2):
lotjagi1g1v0752600, lotjagi3g1v0142900

Protein biosynthesis > organelle machinery > translation initiation > initiation factor (IF-3) (2):
- lotjagi5g1v0349600
- lotjagi4g1v0289600
